Manes.04G052000 targets
Manihot esculenta, PlantRegMap

Method: promoter scan with the factor's binding motif, no further support

Genes with the motif in their promoter (312):
Manes.01G002300, Manes.01G016000, Manes.01G016100, Manes.01G028600, Manes.01G038000, Manes.01G072600, Manes.01G073100, Manes.01G087800, Manes.01G098100, Manes.01G102300, Manes.01G108600, Manes.01G114100, Manes.01G116500, Manes.01G123200, Manes.01G124300, Manes.01G143900, Manes.01G148900, Manes.01G154000, Manes.01G155300, Manes.01G163400, Manes.01G165400, Manes.01G180700, Manes.01G189700, Manes.01G191300, Manes.01G197500,
Manes.01G219800, Manes.01G221700, Manes.01G223900, Manes.01G244900, Manes.01G248900, Manes.01G254500, Manes.01G262500, Manes.01G265700, Manes.01G265800, Manes.01G268500, Manes.01G274700, Manes.02G002900, Manes.02G006600, Manes.02G008000, Manes.02G048500, Manes.02G078000, Manes.02G081000, Manes.02G081600, Manes.02G149400, Manes.02G169400, Manes.02G200600, Manes.02G201200, Manes.02G210200, Manes.02G221200, Manes.02G221300,
Manes.03G012200, Manes.03G012400, Manes.03G020400, Manes.03G037800, Manes.03G047900, Manes.03G051500, Manes.03G052600, Manes.03G059300, Manes.03G064600, Manes.03G071700, Manes.03G078100, Manes.03G091000, Manes.03G107200, Manes.03G117300, Manes.03G120400, Manes.03G132400, Manes.03G140600, Manes.03G144700, Manes.03G149600, Manes.03G155500, Manes.03G188400, Manes.03G192400, Manes.03G196900, Manes.04G003500, Manes.04G004200,
Manes.04G006800, Manes.04G012200, Manes.04G031900, Manes.04G044400, Manes.04G044500, Manes.04G047100, Manes.04G056500, Manes.04G063200, Manes.04G090400, Manes.04G094300, Manes.04G099100, Manes.04G099300, Manes.04G104900, Manes.04G115400, Manes.04G123100, Manes.04G123500, Manes.04G134500, Manes.04G146400, Manes.04G164600, Manes.05G003200, Manes.05G005600, Manes.05G008300, Manes.05G015800, Manes.05G015900, Manes.05G021600,
Manes.05G023100, Manes.05G047000, Manes.05G047500, Manes.05G048000, Manes.05G051000, Manes.05G053300, Manes.05G058300, Manes.05G082300, Manes.05G091900, Manes.05G117500, Manes.05G125400, Manes.05G126700, Manes.05G127400, Manes.05G136200, Manes.05G172100, Manes.05G176300, Manes.05G195300, Manes.06G013400, Manes.06G013500, Manes.06G019200, Manes.06G025800, Manes.06G035700, Manes.06G111300, Manes.06G114000, Manes.06G116800,
Manes.06G121800, Manes.06G135900, Manes.06G142000, Manes.06G147700, Manes.06G153100, Manes.06G158900, Manes.06G175100, Manes.07G011100, Manes.07G017400, Manes.07G020300, Manes.07G036300, Manes.07G040800, Manes.07G045600, Manes.07G047100, Manes.07G053100, Manes.07G071100, Manes.07G131000, Manes.07G138000, Manes.08G005900, Manes.08G010400, Manes.08G011900, Manes.08G023200, Manes.08G028200, Manes.08G028700, Manes.08G037000,
Manes.08G037100, Manes.08G077800, Manes.08G081400, Manes.08G098300, Manes.08G109200, Manes.08G114800, Manes.08G123900, Manes.08G132100, Manes.08G147900, Manes.08G148200, Manes.08G161500, Manes.08G168200, Manes.09G002900, Manes.09G011200, Manes.09G031200, Manes.09G044300, Manes.09G048900, Manes.09G050800, Manes.09G050900, Manes.09G073600, Manes.09G074300, Manes.09G126600, Manes.09G143500, Manes.09G146400, Manes.09G168200,
Manes.09G171100, Manes.09G174800, Manes.10G008600, Manes.10G008800, Manes.10G017900, Manes.10G018100, Manes.10G022600, Manes.10G025000, Manes.10G053500, Manes.10G091600, Manes.10G104500, Manes.10G114800, Manes.10G115500, Manes.10G120600, Manes.10G122200, Manes.10G122900, Manes.10G125200, Manes.10G126700, Manes.11G015700, Manes.11G024100, Manes.11G024300, Manes.11G032400, Manes.11G050300, Manes.11G057700, Manes.11G060100,
Manes.11G087800, Manes.11G088300, Manes.11G088500, Manes.11G090300, Manes.11G110300, Manes.11G165000, Manes.12G023100, Manes.12G039100, Manes.12G042500, Manes.12G063700, Manes.12G066800, Manes.12G067800, Manes.12G081500, Manes.12G095000, Manes.12G124300, Manes.12G125400, Manes.12G127200, Manes.12G146000, Manes.13G009200, Manes.13G017700, Manes.13G047700, Manes.13G053500, Manes.13G073800, Manes.13G079000, Manes.13G082900,
Manes.13G093200, Manes.13G107600, Manes.13G111000, Manes.13G125900, Manes.13G142500, Manes.13G150900, Manes.13G151000, Manes.14G016500, Manes.14G043900, Manes.14G047400, Manes.14G059500, Manes.14G060200, Manes.14G077400, Manes.14G085800, Manes.14G107600, Manes.14G109500, Manes.14G144000, Manes.14G154300, Manes.14G173900, Manes.15G024400, Manes.15G033700, Manes.15G052600, Manes.15G053200, Manes.15G063700, Manes.15G071000,
Manes.15G083300, Manes.15G095300, Manes.15G100200, Manes.15G100300, Manes.15G112200, Manes.15G113500, Manes.15G125700, Manes.15G141000, Manes.15G161300, Manes.15G168100, Manes.15G169100, Manes.15G171100, Manes.15G171300, Manes.15G192000, Manes.16G001000, Manes.16G010700, Manes.16G012600, Manes.16G013300, Manes.16G027300, Manes.16G034400, Manes.16G038800, Manes.16G056400, Manes.16G094200, Manes.16G103500, Manes.16G116400,
Manes.16G117900, Manes.16G127300, Manes.16G130100, Manes.16G131200, Manes.16G134100, Manes.16G137700, Manes.16G137800, Manes.16G138000, Manes.17G032400, Manes.17G077600, Manes.17G081600, Manes.17G095400, Manes.17G098500, Manes.18G003400, Manes.18G007900, Manes.18G008000, Manes.18G041100, Manes.18G043500, Manes.18G044500, Manes.18G044800, Manes.18G051900, Manes.18G065100, Manes.18G083700, Manes.18G084000, Manes.18G091800,
Manes.18G113500, Manes.18G114100, Manes.18G138600, Manes.18G140800, Manes.S020100, Manes.S025500, Manes.S030400, Manes.S032400, Manes.S052500, Manes.S080300, Manes.S086000, Manes.S105100
